Secondary metabolism > phenolics > flavonoid biosynthesis
Lactuca sativa, MapMan bin assignment (PLAZA 5.0)

Identifier: 9.2.2
Parent bin: Secondary metabolism > phenolics
Child terms with annotated genes: Secondary metabolism > phenolics > flavonoid biosynthesis > polyketide/acetate pathway (5); Secondary metabolism > phenolics > flavonoid biosynthesis > anthocyanidins (1); Secondary metabolism > phenolics > flavonoid biosynthesis > chalcones (10); Secondary metabolism > phenolics > flavonoid biosynthesis > flavanones (3); Secondary metabolism > phenolics > flavonoid biosynthesis > flavones (2); Secondary metabolism > phenolics > flavonoid biosynthesis > dihydroflavonols (3); Secondary metabolism > phenolics > flavonoid biosynthesis > flavonols (1); Secondary metabolism > phenolics > flavonoid biosynthesis > flavonol glycosides (11); Secondary metabolism > phenolics > flavonoid biosynthesis > aurones (17); Secondary metabolism > phenolics > flavonoid biosynthesis > isoflavonoids (7)

Secondary metabolism > phenolics > flavonoid biosynthesis > polyketide/acetate pathway (5):
Lsat_1_v5_gn_5_179700, Lsat_1_v5_gn_6_63360, Lsat_1_v5_gn_8_159361, Lsat_1_v5_gn_8_3141, Lsat_1_v5_gn_9_44420

Secondary metabolism > phenolics > flavonoid biosynthesis > anthocyanidins (1):
- Lsat_1_v5_gn_2_77261

Secondary metabolism > phenolics > flavonoid biosynthesis > chalcones (10):
Lsat_1_v5_gn_2_42860, Lsat_1_v5_gn_2_42881, Lsat_1_v5_gn_2_42941, Lsat_1_v5_gn_2_43681, Lsat_1_v5_gn_2_43721, Lsat_1_v5_gn_2_43780, Lsat_1_v5_gn_2_76880, Lsat_1_v5_gn_3_28580, Lsat_1_v5_gn_4_147220, Lsat_1_v5_gn_8_154601

Secondary metabolism > phenolics > flavonoid biosynthesis > flavanones (3):
- Lsat_1_v5_gn_6_40701
- Lsat_1_v5_gn_8_11480
- Lsat_1_v5_gn_9_66221

Secondary metabolism > phenolics > flavonoid biosynthesis > flavones (2):
Lsat_1_v5_gn_0_17841, Lsat_1_v5_gn_9_70860

Secondary metabolism > phenolics > flavonoid biosynthesis > dihydroflavonols (3):
Lsat_1_v5_gn_3_74560 Lsat_1_v5_gn_5_22780 Lsat_1_v5_gn_5_23101

Secondary metabolism > phenolics > flavonoid biosynthesis > flavonols (1):
Lsat_1_v5_gn_8_117441

Secondary metabolism > phenolics > flavonoid biosynthesis > flavonol glycosides (11):
Lsat_1_v5_gn_1_14761, Lsat_1_v5_gn_1_15440, Lsat_1_v5_gn_2_81420, Lsat_1_v5_gn_5_115840, Lsat_1_v5_gn_5_24781, Lsat_1_v5_gn_5_24841, Lsat_1_v5_gn_5_24900, Lsat_1_v5_gn_5_24920, Lsat_1_v5_gn_7_111621, Lsat_1_v5_gn_8_100200, Lsat_1_v5_gn_8_66261

Secondary metabolism > phenolics > flavonoid biosynthesis > aurones (17):
Lsat_1_v5_gn_9_102021, Lsat_1_v5_gn_4_54301, Lsat_1_v5_gn_0_6520, Lsat_1_v5_gn_0_6400, Lsat_1_v5_gn_9_102320, Lsat_1_v5_gn_0_46281, Lsat_1_v5_gn_7_100741, Lsat_1_v5_gn_9_1560, Lsat_1_v5_gn_2_43561, Lsat_1_v5_gn_9_102220, Lsat_1_v5_gn_4_54680, Lsat_1_v5_gn_5_119940, Lsat_1_v5_gn_8_99761, Lsat_1_v5_gn_7_100781, Lsat_1_v5_gn_7_101100, Lsat_1_v5_gn_4_54780, Lsat_1_v5_gn_9_102161

Secondary metabolism > phenolics > flavonoid biosynthesis > isoflavonoids (7):
Lsat_1_v5_gn_7_67001, Lsat_1_v5_gn_9_70860, Lsat_1_v5_gn_9_28261, Lsat_1_v5_gn_9_28100, Lsat_1_v5_gn_8_79361, Lsat_1_v5_gn_9_28200, Lsat_1_v5_gn_9_28180
